Campylobacter concisus CCONP3O1

Carbohydrate-active enzymes of this genome, by CAZy family (locus or protein name [GenBank protein]).
Taxonomy ID: 199
Lineage: cellular organisms; Bacteria; Pseudomonadati; Campylobacterota; Epsilonproteobacteria; Campylobacterales; Campylobacteraceae; Campylobacter
Glycoside Hydrolases (GH) in 6 proteins; GlycosylTransferases (GT) in 29 proteins; Carbohydrate Esterases (CE) in 1 proteins; Carbohydrate-Binding Modules (CBM) in 1 proteins

GH3
  MTT48_05110 [YDA36109.1]
GH19
  MTT48_07400 [YDA36531.1]
GH23
  MTT48_02855 [YDA37388.1]
GH23+CBM50+CBM50
  MTT48_02770 [YDA37373.1]
GHnc
  MTT48_02775 [YDA37374.1]
  MTT48_04925 (MltG) [YDA36074.1]
GT2
  MTT48_07460 [YDA36543.1]
  MTT48_07245 [YDA36503.1]
  MTT48_07500 [YDA36551.1]
  MTT48_00585 [YDA36978.1]
  MTT48_00580 [YDA36977.1]
GT4
  MTT48_00590 [YDA36979.1]
  MTT48_07220 (PglA) [YDA36498.1]
  MTT48_07470 [YDA36545.1]
  MTT48_07240 [YDA36502.1]
  MTT48_07230 [YDA36500.1]
  MTT48_07495 [YDA36550.1]
  MTT48_07235 [YDA36501.1]
  MTT48_02045 [YDA37241.1]
GT9
  MTT48_07465 (RfaQ) [YDA36544.1]
  MTT48_02050 (WaaF) [YDA37242.1]
  MTT48_07450 (WaaC) [YDA36541.1]
GT19
  MTT48_07055 (LpxB) [YDA36466.1]
GT25
  MTT48_07250 [YDA36504.1]
  MTT48_07485 [YDA36548.1]
GT28
  MTT48_04730 (MurG) [YDA36037.1]
GT30
  MTT48_04385 (WaaA) [YDA37675.1]
GT51
  MTT48_04780 (PbpC) [YDA36047.1]
  MTT48_05965 [YDA36258.1]
GT66
  MTT48_07260 [YDA36506.1]
  MTT48_07225 [YDA36499.1]
GT119
  MTT48_06790 [YDA36413.1]
  MTT48_04735 [YDA36038.1]
GT121
  MTT48_07505 [YDA36552.1]
GTnc
  MTT48_08085 (PseG) [YDA36665.1]
CE11
  MTT48_02360 (LpxC) [YDA37302.1]